A KEGG organism pathway
Organism: Streptomyces moderatus (Prokaryotes > Bacteria > Actinomycetota > Streptomyces)
Derived from the reference map by orthology, which does not show that the pathway is active here.
Only part of this genome's gene assignments is listed here.

Reactions:
- Succinate + Quinone => Fumarate + Hydroquinone. Quinone + Succinate <=> Hydroquinone + Fumarate (R02164, EC 1.3.5.1). Catalysed by succinate dehydrogenase flavoprotein subunit: POD33_34810, POD33_35095; succinate dehydrogenase iron-sulfur subunit: POD33_34815.
- Ubiquinone + NADH + H+ => Ubiquinol + NAD+. Ubiquinone + NADH + H+ + 4 H+ <=> Ubiquinol + NAD+ + 4 H+ (R11945, EC 7.1.1.2). Catalysed by NADH-quinone oxidoreductase subunit A: POD33_09585; NADH-quinone oxidoreductase subunit E: nuoE (POD33_16030); NADH-quinone oxidoreductase subunit F: nuoF (POD33_16035); NADH-quinone oxidoreductase subunit J: POD33_16055; NADH-quinone oxidoreductase subunit K: nuoK (POD33_16060), nuoK (POD33_16240); NADH-quinone oxidoreductase subunit N: POD33_16255; NAD(P)H-quinone oxidoreductase subunit 4L: nuoK (POD33_09605).

Other genes on the map:
- cydB (POD33_09050): cytochrome bd ubiquinol oxidase subunit II [K00426; EC 7.1.1.7]
- atpB (POD33_20100): F-type H+-transporting ATPase subunit a [K02108]
- atpE (POD33_20105): F-type H+-transporting ATPase subunit c [K02110]
- atpA (POD33_20120): F-type H+/Na+-transporting ATPase subunit alpha [K02111; EC 7.1.2.2, 7.2.2.1]
- atpD (POD33_20130): F-type H+/Na+-transporting ATPase subunit beta [K02112; EC 7.1.2.2, 7.2.2.1]
- POD33_20135: F0F1 ATP synthase subunit epsilon [K02114]
- POD33_35580: ATP synthase subunit C [K02124]
- ctaD (POD33_26590): cytochrome c oxidase subunit I [K02274; EC 7.1.1.9]
- coxB (POD33_02495): cytochrome c oxidase subunit II [K02275; EC 7.1.1.9]
- ppk2 (POD33_31755): polyphosphate kinase [K22468; EC 2.7.4.34]

The pathway described above: Oxidative phosphorylation - Streptomyces moderatus
KEGG pathway smod00190
Class: Metabolism > Energy metabolism

Modules complete in this genome:
- NADH:quinone oxidoreductase, prokaryotes (M00144)
- Succinate dehydrogenase, prokaryotes (M00149)
- Cytochrome c oxidase, prokaryotes (M00155)
- F-type ATPase, prokaryotes and chloroplasts (M00157)
